Aminosugar metabolism in Bacillus flexus 27Col1 1E
Subsystem of AGORA2 Bacillus flexus 27Col1 1E, a genome-scale metabolic model of Bacillus flexus 27Col1 1E, version 2.01. It holds 12 reactions and 16 genes.

- N-acetyl-D-glucosamine + ATP -> N-acetyl-D-glucosamine 6-phosphate(2-) + ADP + H+ in the cytosol. N-Acetylglucosamine Kinase (EC 2.7.1.59), no gene assigned.
- N-acetyl-D-glucosamine 6-phosphate(2-) <-> N-Acetyl-D-glucosamine 1-phosphate in the cytosol. Phosphoacetylglucosamine Mutase (EC 5.4.2.3), encoded by g.209156.CDS.1784.
- N-Acetyl-D-glucosamine 1-phosphate + H+ + UTP -> Diphosphate + UDP-N-acetyl-alpha-D-glucosamine(2-) in the cytosol. UDP-N-Acetylglucosamine Diphosphorylase (EC 2.7.7.23), encoded by (g.209156.CDS.5027 and g.209156.CDS.5027) or g.209156.CDS.2349.
- UDP-N-acetyl-alpha-D-glucosamine(2-) <-> UDP-N-acetyl-D-mannosamine in the cytosol. UDP-N-acetylglucosamine 2-epimerase (EC 5.1.3.14), encoded by g.209156.CDS.4776 or g.209156.CDS.5227.
- UDP-N-acetyl-D-mannosamine + Undecaprenyl diphospho N-acetyl-glucosamine <-> N-Acetyl-beta-D-mannosaminyl-1,4-N-acetyl-D- glucosaminyldiphosphoundecaprenol + H+ + UDP in the cytosol. beta-1,4-N-acetylmannosaminyltransferase (EC 2.4.1.187), encoded by g.209156.CDS.136.
- H2O + UDP-N-acetyl-alpha-D-glucosamine(2-) <-> N-acetyl-D-mannosamine + H+ + UDP in the cytosol. UDP-N-acetyl-D-glucosamine 2-epimerase (Hydrolysis) (EC 3.2.1.183, 5.1.3.14, 5.1.3.7), encoded by g.209156.CDS.4776 or g.209156.CDS.5227.
- UDP-N-acetyl-alpha-D-glucosamine(2-) <-> UDP-N-acetyl-D-galactosamine(2-) in the cytosol. UDP-N-Acetylglucosamine 4-Epimerase (EC 5.1.3.7), encoded by g.209156.CDS.693 or g.209156.CDS.1940 or g.209156.CDS.5608.
- Phosphoenolpyruvate + UDP-N-acetyl-alpha-D-glucosamine(2-) <-> phosphate + UDP-N-acetyl-3-O-(1-carboxyvinyl)-D-glucosamine in the cytosol. UDP-N-acetylglucosamine 1-carboxyvinyltransferase (EC 2.5.1.7), encoded by g.209156.CDS.4308 or g.209156.CDS.4984.
- N-acetyl-D-glucosamine 6-phosphate(2-) + H2O -> Acetate + D-Glucosamine 6-phosphate in the cytosol. N-Acetylglucosamine-6-Phosphate Deacetylase (EC 3.5.1.25), encoded by g.209156.CDS.55.
- D-Glucosamine 6-phosphate + H2O -> D-Fructose 6-phosphate + Ammonium in the cytosol. Glucosamine-6-Phosphate Deaminase (EC 3.5.99.6), encoded by g.209156.CDS.181.
- D-Fructose 6-phosphate + L-glutamine -> D-Glucosamine 6-phosphate + L-glutamate in the cytosol. Glutamine-Fructose-6-Phosphate Transaminase (EC 2.6.1.16), encoded by g.209156.CDS.5002.
- CDPglucose -> CDP-4-dehydro-6-deoxy-D-glucose + H2O in the cytosol. CDPglucose 4,6-hydro-lyase (EC 4.2.1.45), encoded by g.209156.CDS.5128 or g.209156.CDS.121.